# Cationic antimicrobial peptide (CAMP) resistance - Planctopirus ephydatiae
KEGG pathway peh01503
Organism: Planctopirus ephydatiae (Prokaryotes > Bacteria > Planctomycetota > Planctopirus)
The steps and any description are KEGG's general ones. This genome's genes are matched to them by orthology.
Class: Human Diseases > Drug resistance: antimicrobial

## Interactions and regulation (reference wiring, genes placed by orthology)
  Key: -> activation, -| inhibition, => induced expression, =| repressed expression, --- binding, -+- dissociation, ..> indirect effect, -/- lost interaction, ... state change.
  mdtA_1/bepD --- mdtB_1/swrC/bepE
  the complex of mdtA_1/bepD + mdtB_1/swrC/bepE --- Spb1_08620 [tolC]/Spb1_35720 [tolC]/Spb1_38180 [tolC]
  lpxA -> KDO2-lipid A

## Genes
  ykuD (Spb1_08910): Putative L,D-transpeptidase YkuD [K19236]
  mucD_1 (Spb1_01220): putative periplasmic serine endoprotease DegP-like precursor [K04771; EC 3.4.21.107]
  mucD_2 (Spb1_05760): putative periplasmic serine endoprotease DegP-like precursor [K04771; EC 3.4.21.107]
  mucD_3 (Spb1_17400): putative periplasmic serine endoprotease DegP-like precursor [K04771; EC 3.4.21.107]
  degP_1 (Spb1_19010): Periplasmic serine endoprotease DegP precursor [K04771; EC 3.4.21.107]
  degP_2 (Spb1_20770): Periplasmic serine endoprotease DegP precursor [K04771; EC 3.4.21.107]
  degP_3 (Spb1_26540): Periplasmic serine endoprotease DegP precursor [K04771; EC 3.4.21.107]
  htrA_3 (Spb1_26560): Putative serine protease HtrA [K04771; EC 3.4.21.107]
  mucD_5 (Spb1_33220): putative periplasmic serine endoprotease DegP-like precursor [K04771; EC 3.4.21.107]
  ppiA_2 (Spb1_38560): Peptidyl-prolyl cis-trans isomerase [K03767; EC 5.2.1.8]
  mdtA_1 (Spb1_13420): Multidrug resistance protein MdtA precursor [K03585]
  bepD (Spb1_31570): Efflux pump periplasmic linker BepD precursor [K03585]
  mdtB_1 (Spb1_13430): Multidrug resistance protein MdtB [K18138]
  swrC (Spb1_31580): Swarming motility protein SwrC [K18138]
  bepE (Spb1_36440): Efflux pump membrane transporter BepE [K18138]
  Spb1_08620: Outer membrane efflux protein [K12340]
  Spb1_35720: Outer membrane efflux protein [K12340]
  Spb1_38180: outer membrane channel protein [K12340]
  lpxA (Spb1_16900): Acyl-[acyl-carrier-protein]--UDP-N-acetylglucosamine O-acyltransferase [K00677; EC 2.3.1.129]
